A KEGG organism pathway
Organism: Enterococcus cecorum (Prokaryotes > Bacteria > Bacilli > Enterococcus)
Projected from a reference pathway through KEGG orthologs, so not all of it need apply to this organism.

[Reaction sequence 1]
1) Ascorbate => L-Ascorbate 6-phosphate. Protein N(pi)-phospho-L-histidine + Ascorbate <=> Protein histidine + L-Ascorbate 6-phosphate (R07671, EC 2.7.1.194). Catalysed by ascorbate PTS system EIIA or EIIAB component: cmtB_1 (NCTC12421_02143); ascorbate PTS system EIIB component: ulaB (NCTC12421_02141); ascorbate PTS system EIIC component: ulaA (NCTC12421_02142).
2) L-Ascorbate 6-phosphate => 3-Dehydro-L-gulonate 6-phosphate. L-Ascorbate 6-phosphate + H2O <=> 3-Dehydro-L-gulonate 6-phosphate (R07677, EC 3.1.1.-). Catalysed by L-ascorbate 6-phosphate lactonase: ulaG (NCTC12421_02144).
3) 3-Dehydro-L-gulonate 6-phosphate => L-Xylulose 5-phosphate. 3-Dehydro-L-gulonate 6-phosphate + H+ <=> L-Xylulose 5-phosphate + CO2 (R07125, EC 4.1.1.85). Catalysed by 3-dehydro-L-gulonate-6-phosphate decarboxylase: sgbH (NCTC12421_02140).
4) L-Xylulose 5-phosphate => L-Ribulose 5-phosphate. L-Ribulose 5-phosphate <=> L-Xylulose 5-phosphate (R03244, EC 5.1.3.22). Catalysed by L-ribulose-5-phosphate 3-epimerase: sgbU (NCTC12421_02139).
5) L-Ribulose 5-phosphate <=> D-Xylulose 5-phosphate (R05850, EC 5.1.3.4). Catalysed by L-ribulose-5-phosphate 4-epimerase: araD (NCTC12421_02138).

[Reaction sequence 2]
1) UDP-glucose => UDP-glucuronate. UDP-glucose + H2O + 2 NAD+ <=> UDP-glucuronate + 2 NADH + 2 H+ (R00286, EC 1.1.1.22). Catalysed by UDPglucose 6-dehydrogenase: ugd (NCTC12421_00565).
2) UDP-glucuronate <=> UDP-D-galacturonate (R01385, EC 5.1.3.6). Catalysed by UDP-glucuronate 4-epimerase: rfbB (NCTC12421_00566).

[Further reactions]
beta-D-Glucuronoside => D-Glucuronate. H2O + beta-D-Glucuronoside <=> D-Glucuronate + Alcohol (R01478, EC 3.2.1.31). Catalysed by beta-glucuronidase: uidA (NCTC12421_02328).

The pathway described above: Ascorbate and aldarate metabolism - Enterococcus cecorum
KEGG pathway ecec00053
Class: Metabolism > Carbohydrate metabolism

[Modules complete in this genome]
Ascorbate degradation, ascorbate => D-xylulose-5P (M00550)
UDP-GlcA/GalA biosynthesis, UDP-Glc => UDP-GlcA => UDP-GalA (M00999)
